UMP biosynthesis via de novo pathway in Anoxybacillus suryakundensis

Class: Pyrimidine metabolism. Proteins placed by automatic annotation (unreviewed entries).

Sub-pathway: (S)-dihydroorotate from bicarbonate
Step 1 of 3: carbamoyl-phosphate synthase (glutamine-hydrolyzing) (EC 6.3.5.5); glutaminase (EC 3.5.1.2). Genes: carA (Ga0061060_103179, A0A0K6GL33), carA (Ga0061060_12045, A0A0K6GRE3)
  hydrogencarbonate + L-glutamine + 2 ATP + H2O = carbamoyl phosphate + L-glutamate + 2 ADP + phosphate + 2 H(+) [RHEA:18633]
  L-glutamine + H2O = L-glutamate + NH4(+) [RHEA:15889]
Step 1 of 3: carbamoyl-phosphate synthase (glutamine-hydrolyzing) (EC 6.3.5.5); carbamoyl-phosphate synthase (ammonia) (EC 6.3.4.16). Genes: carB (Ga0061060_103180, A0A0K6GLC0), carB (Ga0061060_12046, A0A0K6GR50)
  hydrogencarbonate + L-glutamine + 2 ATP + H2O = carbamoyl phosphate + L-glutamate + 2 ADP + phosphate + 2 H(+) [RHEA:18633]
  hydrogencarbonate + NH4(+) + 2 ATP = carbamoyl phosphate + 2 ADP + phosphate + 2 H(+) [RHEA:18029]
Step 2 of 3: aspartate carbamoyltransferase (EC 2.1.3.2). Genes: pyrB (Ga0061060_12043, A0A0K6GQS1)
  carbamoyl phosphate + L-aspartate = N-carbamoyl-L-aspartate + phosphate + H(+) [RHEA:20013]
Step 3 of 3: dihydroorotase (EC 3.5.2.3). Genes: pyrC (Ga0061060_12044, A0A0K6GQV7)
  (S)-dihydroorotate + H2O = N-carbamoyl-L-aspartate + H(+) [RHEA:24296]

Sub-pathway: orotate from (S)-dihydroorotate (NAD(+) route)
Step 1 of 1: dihydroorotate dehydrogenase (NAD(+)) (EC 1.3.1.14). Genes: pyrD (Ga0061060_12048, A0A0K6GQS3)
  (S)-dihydroorotate + NAD(+) = orotate + NADH + H(+) [RHEA:13513]
  (S)-dihydroorotate + A = orotate + AH2 [RHEA:18073]

Sub-pathway: UMP from orotate
Step 1 of 2: orotate phosphoribosyltransferase (EC 2.4.2.10). Genes: pyrE (Ga0061060_12050, A0A0K6GRE6)
  orotidine 5'-phosphate + diphosphate = orotate + 5-phospho-alpha-D-ribose 1-diphosphate [RHEA:10380]
Step 2 of 2: orotidine-5'-phosphate decarboxylase (EC 4.1.1.23). Genes: pyrF (Ga0061060_12049, A0A0K6GQW1)
  orotidine 5'-phosphate + H(+) = UMP + CO2 [RHEA:11596]

Not placed at a step:
Other members. Genes: pyrK (Ga0061060_12047, A0A0K6GRC1)
